Pathway: Olfactory transduction - Loxodonta africana (African savanna elephant) (part 4 of 4)
KEGG pathway lav04740
Organism: Loxodonta africana (African savanna elephant) (Eukaryotes > Animals > Mammals > Proboscidea)
The steps and any description are KEGG's general ones. This genome's genes are matched to them by orthology.

[Genes]
100670681: olfactory receptor 6C2-like [K04257]
100670696: olfactory receptor 5W2-like [K04257]
100670718: olfactory receptor 4C6-like [K04257]
GUCY2D (100670740): LOW QUALITY PROTEIN: retinal guanylyl cyclase 1 [K12321; EC 4.6.1.2]
100670756: olfactory receptor 51G2-like [K04257]
100670757: olfactory receptor 4N4 [K04257]
100670759: olfactory receptor 2T11-like [K04257]
100670762: olfactory receptor 150-like [K04257]
100670765: olfactory receptor 2V2-like [K04257]
100670770: olfactory receptor 6C4-like [K04257]
100670771: olfactory receptor 1086-like [K04257]
100670774: olfactory receptor 5W2-like [K04257]
100670775: olfactory receptor 2T29-like [K04257]
100670781: olfactory receptor 2T33-like [K04257]
100670782: olfactory receptor 8H1-like [K04257]
100670829: putative olfactory receptor 3A4 [K04257]
100670850: olfactory receptor 51E1 [K04257]
100670856: olfactory receptor 5V1-like [K04257]
100670857: olfactory receptor 150-like [K04257]
100670861: olfactory receptor 10AG1-like [K04257]
100670869: olfactory receptor 4F3\/4F16\/4F29-like [K04257]
100670871: olfactory receptor 10A2-like [K04257]
100670907: olfactory receptor 7A10-like isoform X2 [K04257]
100670914: olfactory receptor 10X1 [K04257]
100670944: olfactory receptor 5G3-like [K04257]
100670959: olfactory receptor 2A12-like [K04257]
100670964: LOW QUALITY PROTEIN: olfactory receptor 6C75-like [K04257]
100671041: olfactory receptor 51I2-like [K04257]
100671044: LOW QUALITY PROTEIN: olfactory receptor 2T1-like [K04257]
100671047: olfactory receptor 150-like [K04257]
100671050: olfactory receptor 56-like [K04257]
100671052: olfactory receptor 8K3-like [K04257]
100671054: olfactory receptor 7E24-like [K04257]
100671055: olfactory receptor 2AP1-like [K04257]
100671056: olfactory receptor 5T3-like [K04257]
100671061: olfactory receptor 2T3-like [K04257]
100671067: olfactory receptor 2T12-like [K04257]
100671093: olfactory receptor 10R2-like [K04257]
100671114: olfactory receptor 139-like [K04257]
100671129: LOW QUALITY PROTEIN: olfactory receptor 51H1-like [K04257]
100671132: putative olfactory receptor 2B8 [K04257]
100671134: olfactory receptor 51I2-like [K04257]
100671139: olfactory receptor 1052-like [K04257]
100671140: putative olfactory receptor 8G3 pseudogene [K04257]
100671144: olfactory receptor 10AG1-like [K04257]
100671146: olfactory receptor 5A1-like [K04257]
100671152: olfactory receptor 4F3\/4F16\/4F29-like [K04257]
100671154: olfactory receptor 6C2-like [K04257]
100671158: olfactory receptor 4K3-like [K04257]
100671160: olfactory receptor 4A47-like [K04257]
100671162: olfactory receptor 4C16-like [K04257]
100671191: olfactory receptor 7A17-like [K04257]
100671211: putative olfactory receptor 10D4 [K04257]
100671228: LOW QUALITY PROTEIN: olfactory receptor 5G3-like [K04257]
100671229: olfactory receptor 52M1-like [K04257]
100671243: LOW QUALITY PROTEIN: olfactory receptor 2W3-like [K04257]
100671245: olfactory receptor 4P4-like [K04257]
100671246: olfactory receptor 11G2-like [K04257]
100671248: LOW QUALITY PROTEIN: olfactory receptor 6C2-like [K04257]
100671253: olfactory receptor 10AG1-like [K04257]
100671260: olfactory receptor 10AG1-like [K04257]
100671277: anoctamin-2 [K19497]
100671286: olfactory receptor 4C15-like [K04257]
100671325: olfactory receptor 52A5-like [K04257]
100671329: olfactory receptor 2T6-like [K04257]
100671332: olfactory receptor 150-like [K04257]
100671335: olfactory receptor 56-like [K04257]
100671337: olfactory receptor 8K3-like [K04257]
100671340: olfactory receptor 6C74-like [K04257]
100671341: olfactory receptor 5T1-like [K04257]
100671343: olfactory receptor 5F1 [K04257]
100671346: olfactory receptor 2AJ1-like [K04257]
100671351: olfactory receptor 7A17-like [K04257]
100671352: olfactory receptor 4C15-like [K04257]
100671376: olfactory receptor 10T2-like [K04257]
100671398: olfactory receptor 139 [K04257]
100671420: olfactory receptor 51F2-like [K04257]
100671425: olfactory receptor 5V1-like [K04257]
100671426: putative olfactory receptor 8G3 pseudogene [K04257]
100671432: olfactory receptor 5A1-like [K04257]
100671438: olfactory receptor 4F6-like [K04257]
100671439: olfactory receptor 6C2-like [K04257]
100671447: olfactory receptor 7G2-like [K04257]
100671476: olfactory receptor 7A17-like [K04257]
100671483: olfactory receptor 10J1-like [K04257]
100671496: LOW QUALITY PROTEIN: olfactory receptor 148-like [K04257]
100671515: olfactory receptor 51G1 [K04257]
100671523: olfactory receptor 2W1-like [K04257]
100671528: olfactory receptor 2A12-like [K04257]
100671531: olfactory receptor 11G2-like [K04257]
100671538: olfactory receptor 5F1-like [K04257]
100671544: olfactory receptor 10AG1-like [K04257]
100671568: olfactory receptor 4C11-like [K04257]
100671608: olfactory receptor 51V1-like [K04257]
100671612: olfactory receptor 2T3-like [K04257]
100671618: olfactory receptor 56 [K04257]
100671620: olfactory receptor 8K3-like [K04257]
100671623: olfactory receptor 9K2-like [K04257]
100671635: olfactory receptor 5D13-like [K04257]
100671636: olfactory receptor 150-like [K04257]
100671645: olfactory receptor 1L3-like [K04257]
100671666: olfactory receptor 10H1 [K04257]
100671683: olfactory receptor 10AG1-like [K04257]
100671684: olfactory receptor 1L4-like [K04257]
100671703: putative olfactory receptor 2B8 [K04257]
100671705: olfactory receptor 51F2-like [K04257]
100671708: olfactory receptor 5V1-like [K04257]
100671718: olfactory receptor 5A1-like [K04257]
100671762: olfactory receptor 2A12-like [K04257]
100671769: olfactory receptor 10J1 [K04257]
100671782: putative olfactory receptor 8G2 [K04257]
100671801: putative olfactory receptor 5AK3 [K04257]
100671802: olfactory receptor 51G2-like [K04257]
100671810: LOW QUALITY PROTEIN: olfactory receptor 2J3 [K04257]
100671815: olfactory receptor 6M1-like [K04257]
100671820: LOW QUALITY PROTEIN: olfactory receptor 6C2-like [K04257]
100671823: olfactory receptor 4P4-like [K04257]
100671827: olfactory receptor 52E4-like [K04257]
GRK2 (100671884): beta-adrenergic receptor kinase 1 isoform X1 [K00910; EC 2.7.11.15]
100671892: olfactory receptor 51V1-like [K04257]
100671895: olfactory receptor 2T3-like [K04257]
100671901: olfactory receptor 56-like [K04257]
100671913: olfactory receptor 2AK2-like [K04257]
100671929: olfactory receptor 1361-like [K04257]
100671989: putative olfactory receptor 2B8 [K04257]
100671991: LOW QUALITY PROTEIN: olfactory receptor 51F2-like [K04257]
100671994: olfactory receptor 12D3-like [K04257]
100671996: olfactory receptor 5V1-like [K04257]
100671997: putative olfactory receptor 8G2 [K04257]
100672002: olfactory receptor 10AG1-like [K04257]
100672004: olfactory receptor 5A1-like [K04257]
100672008: olfactory receptor 5T1-like [K04257]
100672015: olfactory receptor 14A16-like [K04257]
100672017: olfactory receptor 6C2-like [K04257]
100672053: olfactory receptor 7A5-like [K04257]
100672074: olfactory receptor 150-like [K04257]
100672094: putative olfactory receptor 5AK3 [K04257]
100672095: olfactory receptor 51A4 [K04257]
100672111: olfactory receptor 4P4-like [K04257]
100672114: LOW QUALITY PROTEIN: olfactory receptor 6C2-like [K04257]
100672117: olfactory receptor 4P4-like [K04257]
100672122: LOW QUALITY PROTEIN: olfactory receptor 52E5-like [K04257]
100672126: olfactory receptor 5W2-like [K04257]
100672150: olfactory receptor 4C15 [K04257]
100672188: olfactory receptor 51I1-like [K04257]
100672191: olfactory receptor 2T3-like [K04257]
100672194: olfactory receptor 150-like [K04257]
100672197: olfactory receptor 2T1-like [K04257]
100672203: olfactory receptor 1102-like [K04257]
100672205: olfactory receptor 5D18-like [K04257]
100672208: LOW QUALITY PROTEIN: olfactory receptor 4A47-like [K04257]
100672209: olfactory receptor 2AJ1-like [K04257]
100672215: olfactory receptor 4C15-like [K04257]
100672239: olfactory receptor 478-like [K04257]
100672260: olfactory receptor-like protein DTMT [K04257]
100672279: olfactory receptor 2W3-like [K04257]
100672284: olfactory receptor 5V1-like [K04257]
100672287: putative olfactory receptor 8G2 [K04257]
100672289: olfactory receptor 140-like [K04257]
100672292: olfactory receptor 10AG1-like [K04257]
100672298: olfactory receptor 1102-like [K04257]
100672301: olfactory receptor 7G2-like [K04257]
100672307: olfactory receptor 6C2-like [K04257]
100672343: olfactory receptor 7A17-like [K04257]
100672365: olfactory receptor 4K3-like [K04257]
100672370: olfactory receptor 6B1-like [K04257]
100672382: putative olfactory receptor 5AK3 [K04257]
100672383: olfactory receptor 51A7-like [K04257]
100672399: olfactory receptor 11H6-like [K04257]
100672401: olfactory receptor 6C4-like [K04257]
100672406: olfactory receptor 1102-like [K04257]
100672410: putative gustatory receptor clone PTE03 [K04257]
100672415: olfactory receptor 1013-like [K04257]
100672476: olfactory receptor 52A5-like [K04257]
100672489: olfactory receptor 4C16-like [K04257]
100672490: olfactory receptor 6C74-like [K04257]
100672501: olfactory receptor 7A10-like [K04257]
100672503: olfactory receptor 4C15-like [K04257]
100672504: olfactory receptor 52D1-like [K04257]
100672527: olfactory receptor 502-like [K04257]
100672548: olfactory receptor 10AG1-like [K04257]
100672549: olfactory receptor-like protein DTMT [K04257]
100672568: olfactory receptor 51F1-like [K04257]
100672571: olfactory receptor 12D2-like [K04257]
100672586: olfactory receptor 8H1-like [K04257]
100672631: olfactory receptor 7A5-like [K04257]
100672660: olfactory receptor 13A1-like [K04257]
100672672: putative olfactory receptor 5AK3 [K04257]
100672673: olfactory receptor 51A7-like [K04257]
100672686: olfactory receptor 2W3 [K04257]
100672687: olfactory receptor 4P4-like [K04257]
100672690: LOW QUALITY PROTEIN: olfactory receptor 2AP1-like [K04257]
100672693: olfactory receptor 4P4-like [K04257]
100672697: olfactory receptor 52E8 [K04257]
100672698: putative gustatory receptor clone PTE03 [K04257]
100672721: olfactory receptor 4C15-like [K04257]
100672759: LOW QUALITY PROTEIN: olfactory receptor 6F1-like [K04257]
100672762: olfactory receptor 52A5-like [K04257]
100672768: olfactory receptor 8G1-like [K04257]
100672771: olfactory receptor 56-like [K04257]
100672773: olfactory receptor 8K3-like [K04257]
100672775: olfactory receptor 4C6-like [K04257]
100672782: LOW QUALITY PROTEIN: putative olfactory receptor 4A4 [K04257]
100672788: olfactory receptor 151-like [K04257]
100672789: olfactory receptor 11G2-like [K04257]
100672813: olfactory receptor 502-like [K04257]
100672834: olfactory receptor-like protein DTMT [K04257]
100672851: putative olfactory receptor 2W6 [K04257]
100672853: olfactory receptor 51F1 [K04257]
100672859: putative olfactory receptor 8G3 pseudogene [K04257]
100672865: olfactory receptor 10AG1-like [K04257]
100672868: olfactory receptor 5A1-like [K04257]
100672870: olfactory receptor 8K3-like [K04257]
100672874: olfactory receptor 4F3\/4F16\/4F29-like [K04257]
100672875: olfactory receptor 7G2-like [K04257]
100672878: LOW QUALITY PROTEIN: olfactory receptor 56B1-like [K04257]
100672884: olfactory receptor 5M9-like [K04257]
100672916: olfactory receptor 7A17-like [K04257]
100672936: putative olfactory receptor 8G2 isoform X2 [K04257]
100672943: LOW QUALITY PROTEIN: olfactory receptor 13A1-like [K04257]
100672955: putative olfactory receptor 5AK3 [K04257]
100672956: olfactory receptor 52J3 [K04257]
100672971: olfactory receptor 11H6-like [K04257]
100672981: olfactory receptor 52E8-like [K04257]
100672984: olfactory receptor 150-like [K04257]
100673004: olfactory receptor 4C11-like [K04257]
100673039: olfactory receptor 2T29-like [K04257]
100673042: putative olfactory receptor 52P1 [K04257]
100673055: olfactory receptor 4C16-like [K04257]
100673056: olfactory receptor 6C6 [K04257]
100673059: olfactory receptor 5F1-like [K04257]
100673066: olfactory receptor 7A10-like [K04257]
100673075: olfactory receptor 1L8-like [K04257]
100673095: olfactory receptor 502-like [K04257]
100673116: olfactory receptor 1E5 [K04257]
100673134: LOW QUALITY PROTEIN: olfactory receptor 2B2-like [K04257]
100673136: olfactory receptor 52R1 [K04257]
100673138: olfactory receptor 12D2-like [K04257]
100673144: olfactory receptor 140-like [K04257]
100673147: olfactory receptor 10AG1-like [K04257]
100673150: olfactory receptor 5A1-like [K04257]
100673154: olfactory receptor 5F1-like [K04257]
100673156: olfactory receptor 4F15-like [K04257]
100673157: olfactory receptor 7G2-like [K04257]
100673160: olfactory receptor 52D1-like [K04257]
100673164: olfactory receptor 7G2-like [K04257]
100673166: olfactory receptor 13H1-like [K04257]
100673220: olfactory receptor 150-like [K04257]
100673222: olfactory receptor 4K3-like [K04257]
100673239: putative olfactory receptor 5AK3 [K04257]
100673240: olfactory receptor 52E2-like [K04257]
100673252: olfactory receptor 1F12-like [K04257]
100673253: olfactory receptor 2T27-like [K04257]
100673254: olfactory receptor 4P4-like [K04257]
100673257: olfactory receptor 6C2-like [K04257]
100673271: olfactory receptor 4F3\/4F16\/4F29-like [K04257]
100673316: olfactory receptor 2AK2-like [K04257]
100673318: olfactory receptor 5K3-like [K04257]
100673326: olfactory receptor 2T4-like [K04257]
100673329: olfactory receptor 51V1-like [K04257]
100673344: LOW QUALITY PROTEIN: olfactory receptor 6C6-like [K04257]
100673347: olfactory receptor 10AG1-like [K04257]
100673356: olfactory receptor 2AK2-like [K04257]
100673363: olfactory receptor 1L1-like [K04257]
GNB1 (100673391): guanine nucleotide-binding protein G(I)/G(S)/G(T) subunit beta-1 [K04536]
100673427: olfactory receptor 51A7-like [K04257]
100673432: olfactory receptor 149-like [K04257]
100673438: olfactory receptor 10AG1-like [K04257]
100673442: olfactory receptor 8K5-like [K04257]
100673444: olfactory receptor 10AG1-like [K04257]
100673447: olfactory receptor 7G2-like [K04257]
100673450: olfactory receptor 52H1-like [K04257]
100673454: olfactory receptor 7G1-like [K04257]
100673456: olfactory receptor 2AK2-like [K04257]
100673520: olfactory receptor 13A1-like [K04257]
100673532: putative olfactory receptor 5AK3 [K04257]
100673533: olfactory receptor 52E2-like [K04257]
100673550: olfactory receptor 6C2-like [K04257]
100673559: olfactory receptor 7G2-like [K04257]
100673622: olfactory receptor 51V1-like [K04257]
100673625: olfactory receptor 14C36-like [K04257]
100673634: olfactory receptor 8K3-like [K04257]
100673636: olfactory receptor 4C11-like [K04257]
100673645: olfactory receptor 7G2-like [K04257]
100673650: olfactory receptor 4L1-like [K04257]
100673683: olfactory receptor 7A17-like [K04257]
100673720: olfactory receptor 2B2-like [K04257]
100673722: olfactory receptor 51H1-like [K04257]
100673724: olfactory receptor 12D2-like [K04257]
100673727: LOW QUALITY PROTEIN: olfactory receptor 8D1-like [K04257]
100673729: olfactory receptor 4A5-like [K04257]
100673732: olfactory receptor-like protein OLF1 [K04257]
100673736: LOW QUALITY PROTEIN: olfactory receptor 1052-like [K04257]
100673738: olfactory receptor 10AG1-like [K04257]
100673740: olfactory receptor 4F3\/4F16\/4F29-like [K04257]
100673741: olfactory receptor 7G2-like [K04257]
100673744: LOW QUALITY PROTEIN: olfactory receptor 52H1-like [K04257]
100673750: olfactory receptor 1094-like [K04257]
100673810: olfactory receptor 4Q2-like [K04257]
100673825: olfactory receptor 14A16-like [K04257]
100673827: putative olfactory receptor 5AK3 [K04257]
100673828: olfactory receptor 52E2-like [K04257]
100673844: LOW QUALITY PROTEIN: olfactory receptor 6C4-like [K04257]
100673854: olfactory receptor 5F1-like [K04257]
100673875: olfactory receptor 4A5-like [K04257]
100673908: LOW QUALITY PROTEIN: putative olfactory receptor 52P1 [K04257]
100673912: olfactory receptor 2T3-like [K04257]
100673915: olfactory receptor 8G1-like [K04257]
100673921: olfactory receptor 8K3-like [K04257]
100673923: olfactory receptor 4C16-like [K04257]
100673924: LOW QUALITY PROTEIN: olfactory receptor 6C3-like [K04257]
100673926: olfactory receptor 10AG1-like [K04257]
100673936: olfactory receptor 10AG1-like [K04257]
100674004: olfactory receptor 14J1-like [K04257]
100674007: olfactory receptor 151-like [K04257]
100674010: olfactory receptor 4A47-like [K04257]
100674013: olfactory receptor 10AG1-like [K04257]
100674021: olfactory receptor 7G1-like [K04257]
PDE1A (100674025): calcium/calmodulin-dependent 3',5'-cyclic nucleotide phosphodiesterase 1A isoform X1 [K13755; EC 3.1.4.17]
100674031: olfactory receptor 5W2-like [K04257]
PDE1C (100674033): calcium/calmodulin-dependent 3',5'-cyclic nucleotide phosphodiesterase 1C isoform X1 [K13755; EC 3.1.4.17]
100674035: olfactory receptor 13D1-like [K04257]
100674084: olfactory receptor 1F1-like [K04257]
100674089: olfactory receptor 4K15-like [K04257]
100674107: putative olfactory receptor 5AK3 [K04257]
100674108: olfactory receptor 52E4-like [K04257]
100674120: olfactory receptor 4P4-like [K04257]
100674123: olfactory receptor 6C4-like [K04257]
100674134: olfactory receptor 10AG1-like [K04257]
100674192: olfactory receptor 52A1-like [K04257]
100674196: olfactory receptor 2T3-like [K04257]
100674206: olfactory receptor 4C16-like [K04257]
100674207: olfactory receptor 6C1-like [K04257]
100674209: olfactory receptor 10AG1-like [K04257]
100674218: olfactory receptor 10AG1-like [K04257]
PRKACA (100674245): cAMP-dependent protein kinase catalytic subunit alpha [K04345; EC 2.7.11.11]
100674278: olfactory receptor 51H1-like [K04257]
100674282: olfactory receptor 5V1-like [K04257]
100674285: olfactory receptor 151-like [K04257]
100674288: olfactory receptor 4A47-like [K04257]
100674291: olfactory receptor 10AG1-like [K04257]
100674295: olfactory receptor 8K5-like [K04257]
100674299: olfactory receptor 7G2-like [K04257]
100674314: olfactory receptor 13C7-like [K04257]
100674368: olfactory receptor 4K15-like [K04257]
100674388: putative olfactory receptor 5AK3 [K04257]
100674389: olfactory receptor 52E4-like [K04257]
100674405: olfactory receptor 6C2-like [K04257]
100674408: olfactory receptor 4P4-like [K04257]
100674412: olfactory receptor 2L3-like [K04257]
100674439: olfactory receptor 4A5-like [K04257]
100674469: olfactory receptor 5K3-like [K04257]
100674480: olfactory receptor 2T3-like [K04257]
100674487: olfactory receptor 151-like [K04257]
100674489: olfactory receptor 8K3-like [K04257]
100674490: olfactory receptor 4C6-like [K04257]
100674491: olfactory receptor 6C3 [K04257]
100674495: olfactory receptor 140-like [K04257]
100674498: olfactory receptor 8K3-like [K04257]
100674502: olfactory receptor 10AG1-like [K04257]
100674503: olfactory receptor 7G2-like [K04257]
100674507: olfactory receptor 1J4-like [K04257]
100674564: olfactory receptor 51T1 [K04257]
100674568: olfactory receptor 12D3-like [K04257]
100674570: olfactory receptor 8D1-like [K04257]
100674573: olfactory receptor 4A47-like [K04257]
100674584: olfactory receptor 7G2-like [K04257]
100674596: LOW QUALITY PROTEIN: olfactory receptor 2G3-like [K04257]
100674600: olfactory receptor 13F1-like [K04257]
100674673: olfactory receptor 52E2-like [K04257]
100674687: olfactory receptor 11G2-like [K04257]
100674689: olfactory receptor 6C2-like [K04257]
100674690: olfactory receptor 2T33-like [K04257]
100674698: olfactory receptor 2T33-like [K04257]
ADCY3 (100674724): adenylate cyclase type 3 [K08043; EC 4.6.1.1]
100674725: LOW QUALITY PROTEIN: olfactory receptor 4A47-like [K04257]
100674762: olfactory receptor 52A5-like [K04257]
100674766: olfactory receptor 2T6-like [K04257]
100674769: putative olfactory receptor 8G3 pseudogene [K04257]
100674773: olfactory receptor 8B12-like [K04257]
100674776: olfactory receptor 4C15-like [K04257]
100674778: olfactory receptor 150-like [K04257]
100674780: olfactory receptor 4C15-like [K04257]
100674790: olfactory receptor 14A16-like [K04257]
100674855: olfactory receptor 51A7 [K04257]
100674859: LOW QUALITY PROTEIN: olfactory receptor 5V1 [K04257]
100674862: olfactory receptor 151-like [K04257]
100674864: LOW QUALITY PROTEIN: olfactory receptor 4A47-like [K04257]
100674868: LOW QUALITY PROTEIN: olfactory receptor 5A1-like [K04257]
100674872: olfactory receptor 10AG1-like [K04257]
100674884: olfactory receptor 5D13-like [K04257]
100674886: olfactory receptor 1S1-like [K04257]
100674890: olfactory receptor 13C9 [K04257]
100674941: olfactory receptor 4K15-like [K04257]
100674962: olfactory receptor 52D1-like [K04257]
100674974: olfactory receptor 4P4-like [K04257]
100674976: olfactory receptor 11H6-like [K04257]
100674978: olfactory receptor 6C2-like [K04257]
100674987: olfactory receptor 2AK2-like [K04257]
100674989: putative olfactory receptor 2W6 [K04257]
100675048: olfactory receptor 52A1-like [K04257]
100675051: olfactory receptor 2T1-like [K04257]
100675064: olfactory receptor 6C6-like [K04257]
100675073: olfactory receptor 8K3-like [K04257]
100675081: olfactory receptor 1J4-like [K04257]
100675142: olfactory receptor 51G2 [K04257]
100675145: olfactory receptor 12D2-like [K04257]
100675150: LOW QUALITY PROTEIN: olfactory receptor 4A47-like [K04257]
100675158: olfactory receptor 10AG1-like [K04257]
100675176: olfactory receptor 13F1-like [K04257]
100675228: olfactory receptor 4K15-like isoform X1 [K04257]
100675245: LOW QUALITY PROTEIN: olfactory receptor 6F1-like [K04257]
100675247: olfactory receptor 5AK2-like [K04257]
100675248: olfactory receptor 52E1-like [K04257]
100675262: olfactory receptor 6C2-like [K04257]
100675265: olfactory receptor 5D13-like [K04257]
100675326: olfactory receptor 52A1 [K04257]
100675329: olfactory receptor 2T27-like [K04257]
100675334: olfactory receptor 150-like isoform X1 [K04257]
100675338: olfactory receptor 151-like [K04257]
100675340: olfactory receptor 8K3-like [K04257]
100675349: olfactory receptor 4C15-like [K04257]
100675352: olfactory receptor 8K3-like [K04257]
100675422: olfactory receptor 52J3-like [K04257]
100675428: olfactory receptor 145-like [K04257]
100675434: olfactory receptor 5I1-like [K04257]
100675439: olfactory receptor 10AG1-like [K04257]
100675443: olfactory receptor 52N4-like [K04257]
100675450: olfactory receptor 140-like [K04257]
100675508: LOW QUALITY PROTEIN: olfactory receptor 148-like [K04257]
100675526: LOW QUALITY PROTEIN: olfactory receptor 13G1 [K04257]
100675528: putative olfactory receptor 5AK3 [K04257]
100675529: olfactory receptor 52D1-like [K04257]
100675530: olfactory receptor 6S1 [K04257]
100675538: olfactory receptor 4P4-like [K04257]
100675542: LOW QUALITY PROTEIN: olfactory receptor 6C4-like [K04257]
100675553: olfactory receptor 5D18-like [K04257]
100675614: LOW QUALITY PROTEIN: olfactory receptor 2T2-like [K04257]
100675623: olfactory receptor 8B12-like [K04257]
100675626: olfactory receptor 4C16-like [K04257]
100675627: olfactory receptor 6C76-like [K04257]
100675632: olfactory receptor 4C15-like [K04257]
100675634: olfactory receptor 5AP2-like [K04257]
100675636: olfactory receptor 8K3-like [K04257]
100675664: olfactory receptor 502-like [K04257]
100675711: olfactory receptor 145-like [K04257]
100675717: olfactory receptor 5L1-like [K04257]
100675720: olfactory receptor 8K5-like [K04257]
100675722: olfactory receptor 10AG1-like [K04257]
100675726: putative olfactory receptor 52P1 [K04257]
100675730: olfactory receptor 50-like isoform X1 [K04257]
100675735: olfactory receptor 5W2-like [K04257]
100675739: olfactory receptor 13C8 [K04257]
NCALD (100675745): neurocalcin-delta [K19695]
100675793: olfactory receptor 4K5-like [K04257]
100675824: olfactory receptor 14C36-like [K04257]
100675827: olfactory receptor 5D13-like [K04257]
100675835: olfactory receptor 7E24-like [K04257]
100675858: olfactory receptor 4A47-like [K04257]
GNG13 (100675882): guanine nucleotide-binding protein G(I)/G(S)/G(O) subunit gamma-13 [K04547]
100675897: olfactory receptor 2T11-like [K04257]
100675902: LOW QUALITY PROTEIN: putative olfactory receptor 10D3 [K04257]
100675908: olfactory receptor 8K3-like [K04257]
100675909: olfactory receptor 4C16-like [K04257]
100675910: olfactory receptor 6C3-like [K04257]
100675912: olfactory receptor 5D14-like [K04257]
100675915: olfactory receptor 4C15-like [K04257]
100675917: olfactory receptor 5M1-like [K04257]
100675919: olfactory receptor 8K3-like [K04257]
100675989: olfactory receptor 52D1-like [K04257]
100675992: olfactory receptor 14J1 [K04257]
100676005: olfactory receptor 1020-like [K04257]
100676007: olfactory receptor 10AG1-like [K04257]
100676018: olfactory receptor 140-like [K04257]
100676024: olfactory receptor 13C3 [K04257]
100676071: LOW QUALITY PROTEIN: olfactory receptor 1F1-like [K04257]
100676077: olfactory receptor 4K3-like [K04257]
100676092: olfactory receptor 493-like [K04257]
100676105: olfactory receptor 10AG1-like [K04257]
100676106: LOW QUALITY PROTEIN: olfactory receptor 11H4-like [K04257]
100676109: olfactory receptor 2L13-like [K04257]
100676169: LOW QUALITY PROTEIN: olfactory receptor 6F1-like [K04257]
100676179: olfactory receptor 52A1-like [K04257]
100676183: olfactory receptor 2G3-like [K04257]
100676187: olfactory receptor 56-like [K04257]
100676188: LOW QUALITY PROTEIN: putative olfactory receptor 10D3 [K04257]
100676192: olfactory receptor 8B12-like [K04257]
100676195: olfactory receptor 6C3-like [K04257]
100676197: olfactory receptor 5D13-like [K04257]
100676207: olfactory receptor 502-like [K04257]
100676208: olfactory receptor 4N4-like [K04257]
100676211: olfactory receptor 1J4-like [K04257]
100676278: LOW QUALITY PROTEIN: olfactory receptor 1G1-like [K04257]
100676283: LOW QUALITY PROTEIN: olfactory receptor 4A5-like [K04257]
100676293: olfactory receptor 10AG1-like [K04257]
100676295: olfactory receptor 7G1-like [K04257]
100676303: olfactory receptor 478-like [K04257]
100676309: olfactory receptor 13C4 [K04257]
100676361: olfactory receptor 4K1-like [K04257]
100676378: olfactory receptor 51G2-like [K04257]
100676389: olfactory receptor 5D13-like [K04257]
100676390: olfactory receptor 11H6-like [K04257]
100676392: olfactory receptor 2L13-like [K04257]
100676404: olfactory receptor 7G2-like [K04257]
100676427: olfactory receptor 4A15-like [K04257]
100676452: olfactory receptor 4F3\/4F16\/4F29-like [K04257]
100676469: olfactory receptor 958-like [K04257]
100676473: olfactory receptor 8B4 [K04257]
100676474: olfactory receptor 8K3-like [K04257]
100676475: olfactory receptor 4C11-like [K04257]
100676478: olfactory receptor 5D14-like [K04257]
100676483: olfactory receptor 5AP2-like [K04257]
100676489: olfactory receptor 502-like [K04257]
100676490: olfactory receptor 52E2-like [K04257]
100676493: olfactory receptor 1L8-like [K04257]
100676513: olfactory receptor 478-like [K04257]
100676561: olfactory receptor 11A1 [K04257]
100676564: olfactory receptor 145-like [K04257]
100676576: olfactory receptor 10AG1-like [K04257]
100676580: olfactory receptor 52H1-like [K04257]
100676582: olfactory receptor 140-like [K04257]
100676586: olfactory receptor 502-like [K04257]
100676640: LOW QUALITY PROTEIN: olfactory receptor 145-like [K04257]
100676642: olfactory receptor 4K15-like [K04257]
100676660: olfactory receptor 51I1-like [K04257]
100676672: olfactory receptor 11H6-like [K04257]
100676674: olfactory receptor 6C4-like [K04257]
100676683: olfactory receptor 7G2-like [K04257]
100676684: olfactory receptor 1094-like [K04257]
100676709: olfactory receptor 4A47-like [K04257]
100676734: olfactory receptor 4F3\/4F16\/4F29-like [K04257]
100676744: olfactory receptor 52A1-like [K04257]
100676748: olfactory receptor 14C36-like [K04257]
100676757: olfactory receptor 143-like [K04257]
100676758: olfactory receptor 8K3-like [K04257]
100676760: olfactory receptor 4C15-like [K04257]
100676761: olfactory receptor 6C76-like [K04257]
100676762: olfactory receptor 150-like [K04257]
100676763: olfactory receptor 5AS1-like [K04257]
100676768: olfactory receptor 5M10-like [K04257]
100676769: olfactory receptor 1086-like [K04257]
100676774: olfactory receptor 478-like [K04257]
100676778: olfactory receptor 1L8-like [K04257]
100676798: olfactory receptor 491-like [K04257]
100676840: olfactory receptor 52K2-like [K04257]
100676845: olfactory receptor 8B3-like [K04257]
100676851: olfactory receptor 1019-like [K04257]
100676854: olfactory receptor 8K5-like [K04257]
100676860: olfactory receptor 4N4-like [K04257]
100676862: olfactory receptor 140-like [K04257]
100676923: olfactory receptor 8D2-like [K04257]
100676925: olfactory receptor 4K14 [K04257]
100676939: LOW QUALITY PROTEIN: olfactory receptor 2G3-like [K04257]
100676942: olfactory receptor 52A5 [K04257]
100676955: olfactory receptor 6C4-like [K04257]
100676956: olfactory receptor 2AJ1-like [K04257]
100676969: olfactory receptor 143-like [K04257]
100676991: olfactory receptor 4A47-like [K04257]
100677001: olfactory receptor 10T2 [K04257]
100677014: olfactory receptor 4F3\/4F16\/4F29-like [K04257]
100677026: olfactory receptor 51V1 [K04257]
100677035: putative olfactory receptor 10D4 [K04257]
100677039: olfactory receptor 145-like [K04257]
100677043: LOW QUALITY PROTEIN: olfactory receptor 6C76-like [K04257]
100677048: olfactory receptor 5D18-like [K04257]
100677049: olfactory receptor 1030-like [K04257]
100677077: olfactory receptor 481-like [K04257]
100677080: olfactory receptor 18-like [K04257]
100677119: olfactory receptor 52K2-like [K04257]
100677131: olfactory receptor 5I1-like [K04257]
100677134: olfactory receptor 8J3-like [K04257]
100677136: olfactory receptor 10AG1-like [K04257]
100677140: olfactory receptor 4M1 [K04257]
100677228: olfactory receptor 2Z1 [K04257]
PDE1B (100677239): calcium/calmodulin-dependent 3',5'-cyclic nucleotide phosphodiesterase 1B isoform X2 [K13755; EC 3.1.4.17]
100677243: olfactory receptor 6C76-like [K04257]
100677244: olfactory receptor 2L8-like [K04257]
100677253: olfactory receptor 7D4-like [K04257]
100677255: olfactory receptor 1094-like [K04257]
100677257: olfactory receptor 5W2-like [K04257]
100677278: olfactory receptor 4A47-like [K04257]
100677290: LOW QUALITY PROTEIN: olfactory receptor 10K2 [K04257]
100677302: LOW QUALITY PROTEIN: olfactory receptor 14K1-like [K04257]
100677303: olfactory receptor 4F3\/4F16\/4F29-like [K04257]
100677318: olfactory receptor 14C36-like [K04257]
100677322: LOW QUALITY PROTEIN: olfactory receptor 148-like [K04257]
100677327: olfactory receptor 8K3-like [K04257]
100677330: olfactory receptor 6C76-like [K04257]
100677332: olfactory receptor 1052-like [K04257]
100677345: olfactory receptor 1L8-like [K04257]
100677403: olfactory receptor 52A1-like [K04257]
100677410: olfactory receptor 4A5-like [K04257]
100677415: olfactory receptor 5L2-like [K04257]
100677418: olfactory receptor 8J3-like isoform X1 [K04257]
100677420: olfactory receptor 10AG1-like [K04257]
100677424: olfactory receptor 4N4-like [K04257]
100677511: olfactory receptor 11H4-like [K04257]
100677519: olfactory receptor 5D13-like [K04257]
100677533: olfactory receptor 7G2-like [K04257]
100677559: olfactory receptor 4C12-like [K04257]
100677571: olfactory receptor 10K1 [K04257]
100677583: olfactory receptor 4F15-like [K04257]
100677599: olfactory receptor 14C36-like [K04257]
100677607: putative olfactory receptor 2W6 [K04257]
100677608: olfactory receptor 8B12-like [K04257]
100677613: olfactory receptor 5F1-like [K04257]
100677618: olfactory receptor 1030-like [K04257]
100677619: olfactory receptor 4C15-like [K04257]
100677621: LOW QUALITY PROTEIN: olfactory receptor 140-like [K04257]
100677624: LOW QUALITY PROTEIN: olfactory receptor 2H1-like [K04257]
100677625: olfactory receptor 4K1-like [K04257]
100677648: olfactory receptor 491-like [K04257]
100677651: olfactory receptor 7G2-like [K04257]
100677660: olfactory receptor 2A12-like [K04257]
100677688: olfactory receptor 52K2-like [K04257]
100677705: olfactory receptor 10AG1-like [K04257]
100677773: olfactory receptor 8D2-like [K04257]
104845396: olfactory receptor 5AL1-like [K04257]
104845460: olfactory receptor 5D14-like [K04257]
CAMK2A (104846071): calcium/calmodulin-dependent protein kinase type II subunit alpha [K04515; EC 2.7.11.17]
104846098: olfactory receptor 502-like [K04257]
104846101: olfactory receptor 52W1 [K04257]
104846196: LOW QUALITY PROTEIN: olfactory receptor 7C2-like [K04257]
104846343: olfactory receptor 10J4-like [K04257]
104847057: LOW QUALITY PROTEIN: olfactory receptor 51I2-like [K04257]
104847196: olfactory receptor 4C15-like [K04257]
104847210: olfactory receptor 2F1-like [K04257]
104847230: olfactory receptor 8K3-like [K04257]
104847253: olfactory receptor 8K3-like [K04257]
104847354: olfactory receptor 7G2-like [K04257]
111747562: LOW QUALITY PROTEIN: putative olfactory receptor 4A4 [K04257]
111747593: olfactory receptor 1J4-like [K04257]
111747666: LOW QUALITY PROTEIN: olfactory receptor 52Z1-like [K04257]
111747810: olfactory receptor 6C70-like [K04257]
111748063: LOW QUALITY PROTEIN: olfactory receptor 10A4-like [K04257]
111748329: olfactory receptor 6C75-like [K04257]
111748332: LOW QUALITY PROTEIN: olfactory receptor 2G2-like [K04257]
111748370: olfactory receptor 1009-like [K04257]
111748371: olfactory receptor 6C2-like [K04257]
111748373: olfactory receptor 1013-like [K04257]
111748377: LOW QUALITY PROTEIN: olfactory receptor 51F2-like [K04257]
111748490: LOW QUALITY PROTEIN: olfactory receptor 2H2-like [K04257]
111748492: olfactory receptor 2H2-like [K04257]
111748493: olfactory receptor 2H1-like [K04257]
111748598: olfactory receptor 8G1-like [K04257]
111748613: olfactory receptor 14C36-like [K04257]
111748615: olfactory receptor 14C36-like [K04257]
111748878: LOW QUALITY PROTEIN: olfactory receptor 2G2-like [K04257]
111748892: olfactory receptor 10AG1-like [K04257]
111748894: olfactory receptor 8K3-like [K04257]
111748897: olfactory receptor 5AS1-like [K04257]
111748901: olfactory receptor 4C15-like [K04257]
111748918: olfactory receptor 5D13-like [K04257]
111748936: olfactory receptor 11H7-like [K04257]
111748948: olfactory receptor 8K3-like [K04257]
111748949: olfactory receptor 8K3-like [K04257]
111748966: LOW QUALITY PROTEIN: olfactory receptor 4A47-like [K04257]
111748973: olfactory receptor 8K3-like [K04257]
111748976: olfactory receptor 5T3-like [K04257]
111748978: olfactory receptor 10AG1-like [K04257]
111748983: olfactory receptor 8K3-like [K04257]
111748984: olfactory receptor 8K3-like [K04257]
111749014: olfactory receptor 14C36-like [K04257]
111749052: olfactory receptor 1013-like [K04257]
111749053: olfactory receptor 8K3-like [K04257]
111749059: olfactory receptor 4P4-like [K04257]
111749061: olfactory receptor 4P4-like [K04257]
111749067: olfactory receptor 8K3-like [K04257]
111749068: olfactory receptor 8K3-like [K04257]
111749090: olfactory receptor 10AG1-like [K04257]
111749091: olfactory receptor 8K3-like [K04257]
111749092: olfactory receptor 8K3-like [K04257]
111749093: olfactory receptor 8K3-like [K04257]
111749094: olfactory receptor 8K3-like [K04257]
111749095: olfactory receptor 8K3-like [K04257]
111749097: olfactory receptor 8K3-like [K04257]
111749098: olfactory receptor 8K3-like [K04257]
111749099: olfactory receptor 8K3-like [K04257]
111749100: olfactory receptor 8K3-like [K04257]
111749101: olfactory receptor 8K3-like [K04257]
111749102: olfactory receptor 8K3-like [K04257]
111749134: olfactory receptor 11H12-like [K04257]
111749135: olfactory receptor 11H6-like [K04257]
111749137: olfactory receptor 11H4-like [K04257]
111749149: olfactory receptor 52E4-like [K04257]
111749155: olfactory receptor 7G2-like [K04257]
111749185: olfactory receptor 6C6-like [K04257]
111749187: olfactory receptor 10AG1-like [K04257]
111749193: LOW QUALITY PROTEIN: olfactory receptor 4A47-like [K04257]
111749196: olfactory receptor 7G2-like [K04257]
111749199: olfactory receptor 8K3-like [K04257]
111749201: olfactory receptor 8J2-like [K04257]
111749225: olfactory receptor 8K3-like [K04257]
111749226: olfactory receptor 8K3-like [K04257]
111749227: olfactory receptor 8K3-like [K04257]
111749230: LOW QUALITY PROTEIN: olfactory receptor 6C3-like [K04257]
111749267: olfactory receptor 10AG1-like [K04257]
111749287: olfactory receptor 8K3-like [K04257]
111749302: LOW QUALITY PROTEIN: olfactory receptor 6C6-like [K04257]
111749303: LOW QUALITY PROTEIN: olfactory receptor 18-like [K04257]
111749312: olfactory receptor 5D18-like [K04257]
111749335: LOW QUALITY PROTEIN: olfactory receptor 6C6-like [K04257]
111749375: olfactory receptor 6C70-like [K04257]
111749384: olfactory receptor 18-like [K04257]
111749388: olfactory receptor 8K3-like [K04257]
111749401: olfactory receptor 4C11-like [K04257]
111749404: LOW QUALITY PROTEIN: olfactory receptor 4F15-like [K04257]
111749828: olfactory receptor 1J4-like [K04257]
111749879: olfactory receptor 1J4-like [K04257]
111749881: olfactory receptor 50-like [K04257]
111749882: olfactory receptor 1J4-like [K04257]
111751238: olfactory receptor 4C45-like [K04257]
111751760: olfactory receptor 2M3-like [K04257]
111751776: olfactory receptor 2L5-like [K04257]
111751783: olfactory receptor 14A16-like [K04257]
111751788: LOW QUALITY PROTEIN: olfactory receptor 6M1-like [K04257]
111752470: olfactory receptor 10AG1-like [K04257]
111752650: LOW QUALITY PROTEIN: olfactory receptor 151 [K04257]
111752848: olfactory receptor 8G1-like [K04257]
111752849: olfactory receptor 8G1-like [K04257]
111753020: olfactory receptor 4K15-like [K04257]

[Compounds on the reference map, across all species]
AMP; Calcium cation; GMP; Potassium cation; 3',5'-Cyclic AMP; Cl-; 3',5'-Cyclic GMP; Sodium cation

[Related pathways]
Purine metabolism; cAMP signaling pathway
